Pathway: Valine, leucine and isoleucine degradation - Thermococcus radiotolerans
KEGG pathway trl00280
Organism: Thermococcus radiotolerans (Prokaryotes > Archaea > Methanobacteriota > Thermococcus)
Genes are placed on KEGG's reference pathway by orthology. The organism may not use every step.
Class: Metabolism > Amino acid metabolism

Propanoyl-CoA metabolism, propanoyl-CoA => succinyl-CoA (module M00741, partly present)
(1) Propanoyl-CoA => (S)-Methylmalonyl-CoA. Reaction R01859. No gene is listed for this step.
(2) (S)-Methylmalonyl-CoA <=> (R)-Methylmalonyl-CoA. (R)-Methylmalonyl-CoA <=> (S)-Methylmalonyl-CoA (R02765, EC 5.1.99.1). Catalysed by methylmalonyl-CoA/ethylmalonyl-CoA epimerase: A3L10_00495.
(3) (R)-Methylmalonyl-CoA <=> Succinyl-CoA (R00833, EC 5.4.99.2). Catalysed by methylmalonyl-CoA mutase, N-terminal domain: A3L10_00280; methylmalonyl-CoA mutase, C-terminal domain: A3L10_00485.

Further reactions
  4-Methyl-2-oxopentanoate => 3-Methylbutanoyl-CoA. 4-Methyl-2-oxopentanoate + CoA + 2 Oxidized ferredoxin <=> 3-Methylbutanoyl-CoA + CO2 + 2 Reduced ferredoxin + H+ (R08566, EC 1.2.7.7). Catalysed by 2-oxoisovalerate ferredoxin oxidoreductase alpha subunit: porA (A3L10_07580); 2-oxoisovalerate ferredoxin oxidoreductase beta subunit: A3L10_07585; 2-oxoisovalerate ferredoxin oxidoreductase delta subunit: vorD (A3L10_07575); 2-oxoisovalerate/pyruvate ferredoxin oxidoreductase gamma subunit: A3L10_07570.
  Acetyl-CoA <=> Acetoacetyl-CoA. 2 Acetyl-CoA <=> CoA + Acetoacetyl-CoA (R00238, EC 2.3.1.9). Catalysed by acetyl-CoA C-acetyltransferase: A3L10_06660.
  Acetyl-CoA + Acetoacetyl-CoA => (S)-3-Hydroxy-3-methylglutaryl-CoA. (S)-3-Hydroxy-3-methylglutaryl-CoA + CoA <=> Acetyl-CoA + H2O + Acetoacetyl-CoA (R01978, EC 2.3.3.10). Catalysed by hydroxymethylglutaryl-CoA synthase: A3L10_06665.
  3-Methyl-2-oxobutanoic acid => 2-Methylpropanoyl-CoA. 3-Methyl-2-oxobutanoic acid + CoA + 2 Oxidized ferredoxin <=> 2-Methylpropanoyl-CoA + CO2 + 2 Reduced ferredoxin + H+ (R07160, EC 1.2.7.7). Catalysed by 2-oxoisovalerate ferredoxin oxidoreductase alpha subunit: porA; 2-oxoisovalerate ferredoxin oxidoreductase beta subunit: A3L10_07585; 2-oxoisovalerate ferredoxin oxidoreductase delta subunit: vorD; 2-oxoisovalerate/pyruvate ferredoxin oxidoreductase gamma subunit: A3L10_07570.
  (S)-3-Methyl-2-oxopentanoic acid => (S)-2-Methylbutanoyl-CoA. (S)-3-Methyl-2-oxopentanoic acid + CoA + 2 Oxidized ferredoxin <=> (S)-2-Methylbutanoyl-CoA + CO2 + 2 Reduced ferredoxin + H+ (R08567, EC 1.2.7.7). Catalysed by 2-oxoisovalerate ferredoxin oxidoreductase alpha subunit: porA; 2-oxoisovalerate ferredoxin oxidoreductase beta subunit: A3L10_07585; 2-oxoisovalerate ferredoxin oxidoreductase delta subunit: vorD; 2-oxoisovalerate/pyruvate ferredoxin oxidoreductase gamma subunit: A3L10_07570.
